Clusters of the STRING functional association network
Organism: Brochothrix thermosphacta
Each line gives the genes, then the name.

ODJ59970.1, ODJ59971.1, ODJ59972.1, ODJ59973.1, ODJ59974.1, ODJ59975.1, ODJ59976.1 -> Mixed, incl. ABC-2 type transporter, and MacB-like periplasmic core domain
ODJ60405.1, ODJ60406.1, bceA, ODJ60459.1, ODJ60460.1 -> Mixed, incl. DNA-binding HTH domain, TetR-type, conserved site, and MacB, ATP-binding domain
ODJ60239.1, ODJ60240.1, ODJ60241.1, ODJ60242.1, ODJ60243.1 -> Mixed, incl. ATPases associated with a variety of cellular activities
niaP, ODJ60277.1, ODJ60278.1, ODJ60279.1, ODJ60280.1 -> Mixed, incl. Sugar transporter, conserved site, and Signal
ODJ59638.1, ODJ59639.1, ODJ59959.1, ODJ59960.1, ODJ59961.1, ODJ60208.1, ODJ60531.1, ODJ60259.1, ODJ58787.1, ODJ58788.1, phnA, ODJ58931.1, ODJ58932.1, ODJ58933.1, ODJ58934.1, ODJ58935.1, ODJ58276.1, ODJ57786.1 -> Mixed, incl. HAD-superfamily hydrolase, subfamily IIB, and Fatty acid kinase subunit A-like, C-terminal
ODJ59638.1, ODJ59639.1, ODJ60208.1, ODJ58787.1, ODJ58788.1, phnA, ODJ58931.1, ODJ58932.1, ODJ58933.1, ODJ58934.1, ODJ58935.1, ODJ58276.1 -> Mixed, incl. HAD-superfamily hydrolase, subfamily IIB, and Nucleus
ODJ60208.1, ODJ58931.1, ODJ58932.1, ODJ58933.1, ODJ58934.1, ODJ58276.1 -> HAD-superfamily hydrolase, subfamily IIB, and Major Facilitator Superfamily
ODJ59959.1, ODJ59960.1, ODJ59961.1, ODJ60531.1, ODJ60259.1, ODJ57786.1 -> Mixed, incl. Fatty acid kinase subunit A-like, C-terminal, and DegV
ODJ59530.1, ODJ59531.1, ODJ59532.1, ODJ59533.1, ODJ59534.1, ODJ59535.1, ODJ59536.1, ODJ59537.1, ODJ59538.1, ODJ59539.1, ODJ59540.1, ODJ59541.1, ODJ59542.1, ODJ59543.1, ODJ59544.1, ytbD, ODJ59578.1, ODJ59615.1, ODJ59616.1, ODJ59659.1, arxR, ODJ60062.1, ODJ60236.1, ODJ60237.1, ODJ60238.1, ODJ60359.1, ODJ60384.1, ODJ60385.1, ynaD, ODJ60398.1, ODJ60399.1, ODJ60400.1, ODJ60404.1, ytcD, ODJ58646.1, yodD, ODJ58648.1, ODJ58749.1, ODJ58776.1, ODJ58817.1, ODJ58338.1, ODJ58339.1, ODJ58367.1, ODJ58397.1, ODJ58398.1, ODJ58399.1, ODJ57735.1, ODJ57736.1, ODJ57738.1, ywfO, ODJ57742.1, ywhB, spxA-2, ODJ57841.1, ODJ57657.1, ODJ57658.1 -> Mostly uncharacterized, incl. Aromatic compound catabolic process, and Prevention of phagosomal-lysosomal fusion
ODJ59530.1, ODJ59531.1, ODJ59532.1, ODJ59533.1, ODJ59534.1, ODJ59535.1, ODJ59536.1, ODJ59537.1, ODJ59538.1, ODJ59539.1, ODJ59540.1, ODJ59541.1, ODJ59542.1, ODJ59543.1, ODJ59544.1, ytbD, ODJ59578.1, ODJ59615.1, ODJ59616.1, ODJ59659.1, arxR, ODJ60062.1, ODJ60236.1, ODJ60237.1, ODJ60238.1, ODJ60359.1, ODJ60384.1, ODJ60385.1, ynaD, ODJ60398.1, ODJ60399.1, ODJ60400.1, ODJ60404.1, ytcD, ODJ58646.1, yodD, ODJ58648.1, ODJ58749.1, ODJ58776.1, ODJ58817.1, ODJ58338.1, ODJ58339.1, ODJ58367.1, ODJ58397.1, ODJ58398.1, ODJ58399.1, ODJ57736.1, ywhB, ODJ57657.1, ODJ57658.1 -> Mostly uncharacterized, incl. Glyoxalase/Bleomycin resistance protein/Dioxygenase superfamily, and NADPH-dependent FMN reductase-like
ODJ59530.1, ODJ59531.1, ODJ59532.1, ODJ59533.1, ODJ59534.1, ODJ59535.1, ODJ59536.1, ODJ59544.1, ODJ60062.1, ODJ60359.1, ODJ60384.1, ODJ60385.1, ynaD, ODJ60398.1, ODJ60399.1, ODJ60400.1, ODJ58646.1, yodD, ODJ58648.1, ODJ58749.1, ODJ58776.1, ODJ58817.1, ODJ58338.1, ODJ58339.1, ODJ58397.1, ODJ58398.1, ODJ58399.1, ODJ57736.1, ywhB -> Mixed, incl. Glyoxalase/Bleomycin resistance protein/Dioxygenase superfamily, and NADPH-dependent FMN reductase-like
ODJ59530.1, ODJ59531.1, ODJ59532.1, ODJ59533.1, ODJ59534.1, ODJ59535.1, ODJ59544.1, ODJ60359.1, ODJ58646.1, yodD, ODJ58648.1, ODJ58749.1, ODJ58776.1, ODJ58398.1, ODJ58399.1, ODJ57736.1, ywhB -> Mixed, incl. Glyoxalase/Bleomycin resistance protein/Dioxygenase superfamily, and NADPH-dependent FMN reductase-like
ODJ59530.1, ODJ59531.1, ODJ59532.1, ODJ59533.1, ODJ58646.1, yodD, ODJ58648.1, ODJ58398.1, ODJ58399.1, ODJ57736.1, ywhB -> Mixed, incl. Glyoxalase/Bleomycin resistance protein/Dioxygenase superfamily, and Xylene degradation
ODJ58646.1, yodD, ODJ58648.1, ODJ58398.1, ODJ58399.1 -> Dioxygenase, and FMN binding
pyrH, frr, ODJ60113.1, cdsA, dxr, rseP, ispE, dxs, ispD, ispF -> Isoprene biosynthesis, and De novo CTP biosynthetic process
ODJ59534.1, ODJ59535.1, ODJ59544.1, ODJ58749.1, ODJ58776.1 -> NADPH-dependent FMN reductase-like, and Luciferase-like domain
pyrH, frr, ODJ60113.1, cdsA, rseP -> Mixed, incl. De novo CTP biosynthetic process, and PDZ domain
ODJ59536.1, ODJ60062.1, ODJ60384.1, ODJ60385.1, ynaD, ODJ60398.1, ODJ60399.1, ODJ60400.1, ODJ58817.1, ODJ58338.1, ODJ58339.1 -> Mixed, incl. DNA-binding HTH domain, TetR-type, conserved site, and Drug resistance transporter EmrB-like
ODJ59536.1, ODJ60398.1, ODJ60399.1, ODJ60400.1, ODJ58338.1, ODJ58339.1 -> Mixed, incl. DNA-binding HTH domain, TetR-type, conserved site, and Sugar (and other) transporter
ODJ59537.1, ODJ59538.1, ODJ59539.1, ODJ59540.1, ODJ59541.1, ODJ59542.1, ODJ59543.1, ytbD, ODJ59578.1, ODJ59615.1, ODJ59616.1, ODJ59659.1, arxR, ODJ60236.1, ODJ60237.1, ODJ60238.1, ODJ60404.1, ytcD, ODJ58367.1, ODJ57657.1, ODJ57658.1 -> Mixed, incl. HxlR-like helix-turn-helix, and ABC-2 family transporter protein
ODJ59578.1, ODJ59615.1, ODJ59616.1, ODJ59659.1, arxR, ODJ60236.1, ODJ60237.1, ODJ60238.1, ODJ60404.1, ODJ58367.1, ODJ57657.1, ODJ57658.1 -> Mixed, incl. Nitroreductase family, and HxlR-like helix-turn-helix
ODJ59578.1, ODJ60404.1, ODJ58367.1, ODJ57657.1, ODJ57658.1 -> Mixed, incl. ABC-2 transporter, and Nitroreductase
ODJ59659.1, arxR, ODJ60236.1, ODJ60237.1, ODJ60238.1 -> HxlR-like helix-turn-helix, and Nitroreductase family
ODJ59537.1, ODJ59538.1, ODJ59539.1, ODJ59540.1, ODJ59541.1 -> Mixed, incl. ABC-2 family transporter protein, and Chloramphenicol acetyltransferase-like domain superfamily
ODJ57735.1, ODJ57738.1, ywfO, ODJ57742.1, spxA-2, ODJ57841.1 -> Mixed, incl. Purine-containing compound catabolic process, and ArsC family
brnQ, ODJ59817.1, ald, ODJ60164.1, ODJ58099.1, crcB, crcB-2, ODJ58102.1, ODJ57888.1, ODJ57867.1, ODJ57868.1, mrpF, ODJ57870.1, ODJ57889.1, mrpC, mrpB, ODJ57873.1, ODJ57874.1 -> Mixed, incl. Antiporter activity, and Amino acid permease/ SLC12A domain
brnQ, ODJ59817.1, ald, ODJ60164.1, ODJ57888.1 -> Amino acid permease/ SLC12A domain, and Alanine catabolic process
dxr, ispE, dxs, ispD, ispF -> Isoprene biosynthesis
ODJ57868.1, mrpF, ODJ57870.1, ODJ57889.1, mrpC, ODJ57873.1 -> Antiporter activity
ODJ59691.1, ODJ60500.1, ODJ60005.1, ODJ60517.1, ODJ60006.1, ODJ60007.1, ODJ60008.1, ODJ60009.1, ODJ60010.1, ODJ60011.1, cas9, ODJ60121.1, cas1, cas2, csn2, ODJ60124.1, ODJ60165.1, ODJ60166.1, ODJ60167.1, ODJ60528.1, ODJ58684.1, ODJ58685.1, ODJ58686.1, ODJ58687.1, ODJ58900.1, ODJ58901.1, ODJ58902.1 -> Mixed, incl. Transposition, and Response to virus
ODJ60005.1, ODJ60517.1, ODJ60006.1, ODJ60007.1, ODJ60008.1, ODJ60009.1, ODJ60010.1, ODJ60011.1, ODJ60165.1, ODJ60166.1, ODJ60167.1, ODJ60528.1, ODJ58900.1, ODJ58901.1, ODJ58902.1 -> Mixed, incl. Transposition, and Protein of unknown function DUF3139
ODJ60005.1, ODJ60517.1, ODJ60006.1, ODJ60007.1, ODJ60008.1, ODJ60009.1, ODJ60010.1, ODJ60011.1 -> Mixed, incl. Transposition, and Oxidoreductase family, NAD-binding Rossmann fold
ODJ60165.1, ODJ60166.1, ODJ60167.1, ODJ60528.1, ODJ58900.1, ODJ58901.1, ODJ58902.1 -> Mixed, incl. Transposition, and Protein of unknown function DUF3139
ODJ59691.1, ODJ60500.1, cas9, ODJ60121.1, cas1, cas2, csn2, ODJ60124.1, ODJ58684.1, ODJ58685.1, ODJ58686.1, ODJ58687.1 -> Mixed, incl. Response to virus, and CRISPR-associated protein (Cas_Csn2)
cas9, ODJ60121.1, cas1, cas2, csn2 -> Response to virus
ODJ59790.1, ODJ59857.1, ODJ59858.1, ODJ60507.1, ODJ59859.1, ODJ59860.1, ODJ59861.1, ODJ59862.1, ODJ59863.1, ODJ59864.1, ODJ59865.1, ODJ59866.1, ODJ59867.1, ODJ59868.1, ODJ59869.1, ODJ60508.1, ODJ59870.1, ODJ59871.1, msrA, ODJ59873.1, ODJ59941.1, ODJ59942.1, ODJ59943.1, ODJ59944.1, ODJ59945.1, ODJ60373.1, ODJ58551.1, ODJ58552.1, ODJ58576.1, ODJ58595.1, ODJ58657.1, ODJ58658.1, ODJ58661.1, ODJ58830.1, ODJ58408.1, ODJ58235.1, ODJ58236.1, ODJ58237.1, ODJ58238.1, ODJ58239.1, ODJ58240.1, ODJ58350.1, ODJ58351.1, ODJ58352.1 -> Mixed, incl. Helix-turn-helix XRE-family like proteins, and BppU, N-terminal
ODJ59790.1, ODJ59857.1, ODJ59858.1, ODJ60507.1, ODJ59859.1, ODJ59945.1, ODJ60373.1, ODJ58551.1, ODJ58552.1, ODJ58576.1, ODJ58595.1, ODJ58657.1, ODJ58658.1, ODJ58661.1, ODJ58830.1, ODJ58408.1, ODJ58235.1, ODJ58236.1, ODJ58237.1, ODJ58238.1, ODJ58239.1, ODJ58240.1, ODJ58350.1, ODJ58351.1, ODJ58352.1 -> Helix-turn-helix XRE-family like proteins, and 5-3 DNA helicase activity
ODJ59790.1, ODJ59857.1, ODJ59858.1, ODJ60507.1, ODJ59859.1, ODJ59945.1, ODJ60373.1, ODJ58551.1, ODJ58552.1, ODJ58576.1, ODJ58595.1, ODJ58657.1, ODJ58658.1, ODJ58661.1, ODJ58830.1, ODJ58350.1, ODJ58351.1, ODJ58352.1 -> Helix-turn-helix XRE-family like proteins, and Bacterial transcription activator, effector binding
ODJ59790.1, ODJ59945.1, ODJ60373.1, ODJ58551.1, ODJ58552.1, ODJ58576.1, ODJ58595.1, ODJ58661.1, ODJ58830.1, ODJ58350.1, ODJ58351.1, ODJ58352.1 -> Cro/C1-type helix-turn-helix domain
ODJ58551.1, ODJ58552.1, ODJ58576.1, ODJ58661.1, ODJ58830.1 -> Cro/C1-type helix-turn-helix domain
